A KEGG organism pathway
Organism: Geobacillus lituanicus (Prokaryotes > Bacteria > Bacilli > Geobacillus)
The steps and any description are KEGG's general ones. This genome's genes are matched to them by orthology.

Reaction sequence 1:
(1) Acetyl-[acyl-carrier protein] + Malonyl-[acyl-carrier protein] => Acetoacetyl-[acp]. Acetyl-[acyl-carrier protein] + Malonyl-[acyl-carrier protein] <=> Acetoacetyl-[acp] + CO2 + Acyl-carrier protein (R04355, EC 2.3.1.179). Catalysed by 3-oxoacyl-[acyl-carrier-protein] synthase II: GLN3_14270.
(2) Acetoacetyl-[acp] <=> (3R)-3-Hydroxybutanoyl-[acyl-carrier protein]. (3R)-3-Hydroxybutanoyl-[acyl-carrier protein] + NADP+ <=> Acetoacetyl-[acp] + NADPH + H+ (R04533, EC 1.1.1.100). Catalysed by 3-oxoacyl-[acyl-carrier protein] reductase: GLN3_01605, GLN3_16225, fabG (GLN3_06595), fabG (GLN3_16720), GLN3_15470.
(3) (3R)-3-Hydroxybutanoyl-[acyl-carrier protein] <=> But-2-enoyl-[acyl-carrier protein]. (3R)-3-Hydroxybutanoyl-[acyl-carrier protein] <=> But-2-enoyl-[acyl-carrier protein] + H2O (R04428, EC 4.2.1.59). Catalysed by 3-hydroxyacyl-[acyl-carrier-protein] dehydratase: GLN3_09380.
(4) But-2-enoyl-[acyl-carrier protein] <=> Butyryl-[acp]. Butyryl-[acp] + NAD+ <=> But-2-enoyl-[acyl-carrier protein] + NADH + H+ (R04429, EC 1.3.1.9). Catalysed by enoyl-[acyl-carrier protein] reductase I: GLN3_14420; enoyl-[acyl-carrier protein] reductase II: GLN3_03095. Alternatively: Butyryl-[acp] + NADP+ <=> But-2-enoyl-[acyl-carrier protein] + NADPH + H+ (R04430, EC 1.3.1.10, 1.3.1.104). Catalysed by enoyl-[acyl-carrier protein] reductase I: GLN3_14420; enoyl-[acyl-carrier protein] reductase III: GLN3_12750.
(5) Butyryl-[acp] + Malonyl-[acyl-carrier protein] => 3-Oxohexanoyl-[acp]. Butyryl-[acp] + Malonyl-[acyl-carrier protein] <=> 3-Oxohexanoyl-[acp] + CO2 + Acyl-carrier protein (R04952, EC 2.3.1.179). Catalysed by 3-oxoacyl-[acyl-carrier-protein] synthase II: GLN3_14270.
(6) 3-Oxohexanoyl-[acp] <=> (3R)-3-Hydroxyhexanoyl-[acyl-carrier protein]. (3R)-3-Hydroxyhexanoyl-[acyl-carrier protein] + NADP+ <=> 3-Oxohexanoyl-[acp] + NADPH + H+ (R04953, EC 1.1.1.100). Catalysed by 3-oxoacyl-[acyl-carrier protein] reductase: GLN3_01605, GLN3_16225, fabG, GLN3_15470.
(7) (3R)-3-Hydroxyhexanoyl-[acyl-carrier protein] <=> trans-Hex-2-enoyl-[acp]. (3R)-3-Hydroxyhexanoyl-[acyl-carrier protein] <=> trans-Hex-2-enoyl-[acp] + H2O (R04954, EC 4.2.1.59). Catalysed by 3-hydroxyacyl-[acyl-carrier-protein] dehydratase: GLN3_09380.
(8) trans-Hex-2-enoyl-[acp] <=> Hexanoyl-[acp]. Hexanoyl-[acp] + NAD+ <=> trans-Hex-2-enoyl-[acp] + NADH + H+ (R04955, EC 1.3.1.9). Catalysed by enoyl-[acyl-carrier protein] reductase I: GLN3_14420; enoyl-[acyl-carrier protein] reductase II: GLN3_03095. Alternatively: Hexanoyl-[acp] + NADP+ <=> trans-Hex-2-enoyl-[acp] + NADPH + H+ (R04956, EC 1.3.1.10, 1.3.1.104). Catalysed by enoyl-[acyl-carrier protein] reductase I: GLN3_14420; enoyl-[acyl-carrier protein] reductase III: GLN3_12750.
(9) Hexanoyl-[acp] + Malonyl-[acyl-carrier protein] => 3-Oxooctanoyl-[acp]. Hexanoyl-[acp] + Malonyl-[acyl-carrier protein] <=> 3-Oxooctanoyl-[acp] + CO2 + Acyl-carrier protein (R04957, EC 2.3.1.179). Catalysed by 3-oxoacyl-[acyl-carrier-protein] synthase II: GLN3_14270.
(10) 3-Oxooctanoyl-[acp] <=> (3R)-3-Hydroxyoctanoyl-[acyl-carrier protein]. (3R)-3-Hydroxyoctanoyl-[acyl-carrier protein] + NADP+ <=> 3-Oxooctanoyl-[acp] + NADPH + H+ (R04536, EC 1.1.1.100). Catalysed by 3-oxoacyl-[acyl-carrier protein] reductase: GLN3_01605, GLN3_16225, fabG, GLN3_15470.
(11) (3R)-3-Hydroxyoctanoyl-[acyl-carrier protein] <=> trans-Oct-2-enoyl-[acp]. (3R)-3-Hydroxyoctanoyl-[acyl-carrier protein] <=> trans-Oct-2-enoyl-[acp] + H2O (R04537, EC 4.2.1.59). Catalysed by 3-hydroxyacyl-[acyl-carrier-protein] dehydratase: GLN3_09380.
(12) trans-Oct-2-enoyl-[acp] <=> Octanoyl-[acp]. Octanoyl-[acp] + NAD+ <=> trans-Oct-2-enoyl-[acp] + NADH + H+ (R04958, EC 1.3.1.9). Catalysed by enoyl-[acyl-carrier protein] reductase I: GLN3_14420; enoyl-[acyl-carrier protein] reductase II: GLN3_03095. Alternatively: Octanoyl-[acp] + NADP+ <=> trans-Oct-2-enoyl-[acp] + NADPH + H+ (R04959, EC 1.3.1.10, 1.3.1.104). Catalysed by enoyl-[acyl-carrier protein] reductase I: GLN3_14420; enoyl-[acyl-carrier protein] reductase III: GLN3_12750.
(13) Octanoyl-[acp] + Malonyl-[acyl-carrier protein] => 3-Oxodecanoyl-[acp]. Octanoyl-[acp] + Malonyl-[acyl-carrier protein] <=> 3-Oxodecanoyl-[acp] + CO2 + Acyl-carrier protein (R04960, EC 2.3.1.179). Catalysed by 3-oxoacyl-[acyl-carrier-protein] synthase II: GLN3_14270.
(14) 3-Oxodecanoyl-[acp] <=> (3R)-3-Hydroxydecanoyl-[acyl-carrier protein]. (3R)-3-Hydroxydecanoyl-[acyl-carrier protein] + NADP+ <=> 3-Oxodecanoyl-[acp] + NADPH (R04534, EC 1.1.1.100). Catalysed by 3-oxoacyl-[acyl-carrier protein] reductase: GLN3_01605, GLN3_16225, fabG, GLN3_15470.
(15) (3R)-3-Hydroxydecanoyl-[acyl-carrier protein] <=> trans-Dec-2-enoyl-[acp]. (3R)-3-Hydroxydecanoyl-[acyl-carrier protein] <=> trans-Dec-2-enoyl-[acp] + H2O (R04535, EC 4.2.1.59). Catalysed by 3-hydroxyacyl-[acyl-carrier-protein] dehydratase: GLN3_09380.
(16) trans-Dec-2-enoyl-[acp] <=> Decanoyl-[acp]. Decanoyl-[acp] + NAD+ <=> trans-Dec-2-enoyl-[acp] + NADH + H+ (R04961, EC 1.3.1.9). Catalysed by enoyl-[acyl-carrier protein] reductase I: GLN3_14420; enoyl-[acyl-carrier protein] reductase II: GLN3_03095. Alternatively: Decanoyl-[acp] + NADP+ <=> trans-Dec-2-enoyl-[acp] + NADPH + H+ (R04962, EC 1.3.1.10, 1.3.1.104). Catalysed by enoyl-[acyl-carrier protein] reductase I: GLN3_14420; enoyl-[acyl-carrier protein] reductase III: GLN3_12750.
(17) Decanoyl-[acp] + Malonyl-[acyl-carrier protein] => 3-Oxododecanoyl-[acp]. Decanoyl-[acp] + Malonyl-[acyl-carrier protein] <=> 3-Oxododecanoyl-[acp] + CO2 + Acyl-carrier protein (R04963, EC 2.3.1.179). Catalysed by 3-oxoacyl-[acyl-carrier-protein] synthase II: GLN3_14270.
(18) 3-Oxododecanoyl-[acp] <=> (3R)-3-Hydroxydodecanoyl-[acyl-carrier protein]. (3R)-3-Hydroxydodecanoyl-[acyl-carrier protein] + NADP+ <=> 3-Oxododecanoyl-[acp] + NADPH + H+ (R04964, EC 1.1.1.100). Catalysed by 3-oxoacyl-[acyl-carrier protein] reductase: GLN3_01605, GLN3_16225, fabG, GLN3_15470.
(19) (3R)-3-Hydroxydodecanoyl-[acyl-carrier protein] <=> trans-Dodec-2-enoyl-[acp]. (3R)-3-Hydroxydodecanoyl-[acyl-carrier protein] <=> trans-Dodec-2-enoyl-[acp] + H2O (R04965, EC 4.2.1.59). Catalysed by 3-hydroxyacyl-[acyl-carrier-protein] dehydratase: GLN3_09380.
(20) trans-Dodec-2-enoyl-[acp] <=> Dodecanoyl-[acyl-carrier protein]. Dodecanoyl-[acyl-carrier protein] + NAD+ <=> trans-Dodec-2-enoyl-[acp] + NADH + H+ (R04724, EC 1.3.1.9). Catalysed by enoyl-[acyl-carrier protein] reductase I: GLN3_14420; enoyl-[acyl-carrier protein] reductase II: GLN3_03095. Alternatively: Dodecanoyl-[acyl-carrier protein] + NADP+ <=> trans-Dodec-2-enoyl-[acp] + NADPH + H+ (R04725, EC 1.3.1.10, 1.3.1.104). Catalysed by enoyl-[acyl-carrier protein] reductase I: GLN3_14420; enoyl-[acyl-carrier protein] reductase III: GLN3_12750.
(21) Dodecanoyl-[acyl-carrier protein] + Malonyl-[acyl-carrier protein] => 3-Oxotetradecanoyl-[acp]. Dodecanoyl-[acyl-carrier protein] + Malonyl-[acyl-carrier protein] <=> 3-Oxotetradecanoyl-[acp] + CO2 + Acyl-carrier protein (R04726, EC 2.3.1.179). Catalysed by 3-oxoacyl-[acyl-carrier-protein] synthase II: GLN3_14270.
(22) 3-Oxotetradecanoyl-[acp] <=> (3R)-3-Hydroxytetradecanoyl-[acyl-carrier protein]. (3R)-3-Hydroxytetradecanoyl-[acyl-carrier protein] + NADP+ <=> 3-Oxotetradecanoyl-[acp] + NADPH + H+ (R04566, EC 1.1.1.100). Catalysed by 3-oxoacyl-[acyl-carrier protein] reductase: GLN3_01605, GLN3_16225, fabG, GLN3_15470.
(23) (3R)-3-Hydroxytetradecanoyl-[acyl-carrier protein] <=> trans-Tetradec-2-enoyl-[acp]. (3R)-3-Hydroxytetradecanoyl-[acyl-carrier protein] <=> trans-Tetradec-2-enoyl-[acp] + H2O (R04568, EC 4.2.1.59). Catalysed by 3-hydroxyacyl-[acyl-carrier-protein] dehydratase: GLN3_09380.
(24) trans-Tetradec-2-enoyl-[acp] <=> Tetradecanoyl-[acp]. Tetradecanoyl-[acp] + NAD+ <=> trans-Tetradec-2-enoyl-[acp] + NADH + H+ (R04966, EC 1.3.1.9). Catalysed by enoyl-[acyl-carrier protein] reductase I: GLN3_14420; enoyl-[acyl-carrier protein] reductase II: GLN3_03095. Alternatively: Tetradecanoyl-[acp] + NADP+ <=> trans-Tetradec-2-enoyl-[acp] + NADPH + H+ (R04967, EC 1.3.1.10, 1.3.1.104). Catalysed by enoyl-[acyl-carrier protein] reductase I: GLN3_14420; enoyl-[acyl-carrier protein] reductase III: GLN3_12750.
(25) Tetradecanoyl-[acp] + Malonyl-[acyl-carrier protein] => 3-Oxohexadecanoyl-[acp]. Tetradecanoyl-[acp] + Malonyl-[acyl-carrier protein] <=> 3-Oxohexadecanoyl-[acp] + CO2 + Acyl-carrier protein (R04968, EC 2.3.1.179). Catalysed by 3-oxoacyl-[acyl-carrier-protein] synthase II: GLN3_14270.
(26) 3-Oxohexadecanoyl-[acp] <=> (3R)-3-Hydroxypalmitoyl-[acyl-carrier protein]. (3R)-3-Hydroxypalmitoyl-[acyl-carrier protein] + NADP+ <=> 3-Oxohexadecanoyl-[acp] + NADPH + H+ (R04543, EC 1.1.1.100). Catalysed by 3-oxoacyl-[acyl-carrier protein] reductase: GLN3_01605, GLN3_16225, fabG, GLN3_15470.
(27) (3R)-3-Hydroxypalmitoyl-[acyl-carrier protein] <=> trans-Hexadec-2-enoyl-[acp]. (3R)-3-Hydroxypalmitoyl-[acyl-carrier protein] <=> trans-Hexadec-2-enoyl-[acp] + H2O (R04544, EC 4.2.1.59). Catalysed by 3-hydroxyacyl-[acyl-carrier-protein] dehydratase: GLN3_09380.
(28) trans-Hexadec-2-enoyl-[acp] <=> Hexadecanoyl-[acp]. Hexadecanoyl-[acp] + NAD+ <=> trans-Hexadec-2-enoyl-[acp] + NADH + H+ (R04969, EC 1.3.1.9). Catalysed by enoyl-[acyl-carrier protein] reductase I: GLN3_14420; enoyl-[acyl-carrier protein] reductase II: GLN3_03095. Alternatively: Hexadecanoyl-[acp] + NADP+ <=> trans-Hexadec-2-enoyl-[acp] + NADPH + H+ (R04970, EC 1.3.1.10, 1.3.1.104). Catalysed by enoyl-[acyl-carrier protein] reductase I: GLN3_14420; enoyl-[acyl-carrier protein] reductase III: GLN3_12750.

Reaction sequence 2 (genes listed for only part of it):
(1) Acetyl-CoA <=> Malonyl-CoA. ATP + Acetyl-CoA + HCO3- <=> ADP + Orthophosphate + Malonyl-CoA (R00742, EC 6.4.1.2). Catalysed by acetyl-CoA carboxylase, biotin carboxylase subunit: GLN3_01350, GLN3_04905; acetyl-CoA carboxylase carboxyl transferase subunit alpha: GLN3_06535; acetyl-CoA carboxylase carboxyl transferase subunit beta: GLN3_06540; acetyl-CoA carboxylase biotin carboxyl carrier protein: GLN3_01355, GLN3_04910.
(2) Malonyl-CoA => Malonyl-[acyl-carrier protein]. Malonyl-CoA + Acyl-carrier protein <=> CoA + Malonyl-[acyl-carrier protein] (R01626, EC 2.3.1.39). Catalysed by [acyl-carrier-protein] S-malonyltransferase: GLN3_16220.
(3) From the substrate of step 1: Acetyl-CoA => Acetyl-[acyl-carrier protein]. Reaction R01624. No gene is listed for this step.
(4) Acetyl-[acyl-carrier protein] + Malonyl-[acyl-carrier protein] => Acetoacetyl-[acp]. Reaction R04355 (GLN3_14270), as in step 1 of reaction sequence 1.
Alternative to steps 3-4: Acetyl-CoA + Malonyl-[acyl-carrier protein] => Acetoacetyl-[acp]. Acetyl-CoA + Malonyl-[acyl-carrier protein] <=> Acetoacetyl-[acp] + CoA + CO2 (R10707, EC 2.3.1.180). Catalysed by 3-oxoacyl-[acyl-carrier-protein] synthase III: GLN3_14265.

Further reactions:
Hexadecanoic acid => Palmitoyl-CoA. ATP + Hexadecanoic acid + CoA <=> AMP + Palmitoyl-CoA + Diphosphate (R01280, EC 6.2.1.3). Catalysed by long-chain-fatty-acid---CoA ligase: GLN3_06295, GLN3_13565, GLN3_15490.
Acyl-[acyl-carrier protein] + Malonyl-[acyl-carrier protein] => 3-Oxoacyl-[acyl-carrier protein]. Acyl-[acyl-carrier protein] + Malonyl-[acyl-carrier protein] <=> 3-Oxoacyl-[acyl-carrier protein] + CO2 + Acyl-carrier protein (R02768, EC 2.3.1.179). Catalysed by 3-oxoacyl-[acyl-carrier-protein] synthase II: GLN3_14270.
3-Oxoacyl-[acyl-carrier protein] <=> (3R)-3-Hydroxyacyl-[acyl-carrier protein]. (3R)-3-Hydroxyacyl-[acyl-carrier protein] + NADP+ <=> 3-Oxoacyl-[acyl-carrier protein] + NADPH + H+ (R02767, EC 1.1.1.100). Catalysed by 3-oxoacyl-[acyl-carrier protein] reductase: GLN3_01605, GLN3_16225, fabG, GLN3_15470.
(3R)-3-Hydroxyacyl-[acyl-carrier protein] <=> trans-2,3-Dehydroacyl-[acyl-carrier protein]. (3R)-3-Hydroxyacyl-[acyl-carrier protein] <=> trans-2,3-Dehydroacyl-[acyl-carrier protein] + H2O (R10208, EC 4.2.1.59). Catalysed by 3-hydroxyacyl-[acyl-carrier-protein] dehydratase: GLN3_09380.
trans-2,3-Dehydroacyl-[acyl-carrier protein] <=> Acyl-[acyl-carrier protein]. Acyl-[acyl-carrier protein] + NAD+ <=> trans-2,3-Dehydroacyl-[acyl-carrier protein] + NADH + H+ (R01403, EC 1.3.1.9). Catalysed by enoyl-[acyl-carrier protein] reductase I: GLN3_14420; enoyl-[acyl-carrier protein] reductase II: GLN3_03095.
trans-2,3-Dehydroacyl-[acyl-carrier protein] <=> Acyl-[acyl-carrier protein]. Acyl-[acyl-carrier protein] + NADP+ <=> trans-2,3-Dehydroacyl-[acyl-carrier protein] + NADPH + H+ (R01404, EC 1.3.1.10, 1.3.1.104). Catalysed by enoyl-[acyl-carrier protein] reductase I: GLN3_14420; enoyl-[acyl-carrier protein] reductase III: GLN3_12750.
Hexadecanoyl-[acp] + Malonyl-[acyl-carrier protein] => 3-Oxostearoyl-[acp]. Hexadecanoyl-[acp] + Malonyl-[acyl-carrier protein] <=> 3-Oxostearoyl-[acp] + Acyl-carrier protein + CO2 (R07762, EC 2.3.1.179). Catalysed by 3-oxoacyl-[acyl-carrier-protein] synthase II: GLN3_14270.
3-Oxostearoyl-[acp] <=> (3R)-3-Hydroxyoctadecanoyl-[acyl-carrier protein]. 3-Oxostearoyl-[acp] + NADPH + H+ <=> (3R)-3-Hydroxyoctadecanoyl-[acyl-carrier protein] + NADP+ (R07763, EC 1.1.1.100). Catalysed by 3-oxoacyl-[acyl-carrier protein] reductase: GLN3_01605, GLN3_16225, fabG, GLN3_15470.
(3R)-3-Hydroxyoctadecanoyl-[acyl-carrier protein] <=> (2E)-Octadecenoyl-[acp]. (3R)-3-Hydroxyoctadecanoyl-[acyl-carrier protein] <=> (2E)-Octadecenoyl-[acp] + H2O (R07764, EC 2.3.1.-, 4.2.1.-). Catalysed by 3-hydroxyacyl-[acyl-carrier-protein] dehydratase: GLN3_09380.
(2E)-Octadecenoyl-[acp] <=> Octadecanoyl-[acyl-carrier protein]. (2E)-Octadecenoyl-[acp] + NADH + H+ <=> Octadecanoyl-[acyl-carrier protein] + NAD+ (R07765, EC 1.3.1.9). Catalysed by enoyl-[acyl-carrier protein] reductase I: GLN3_14420; enoyl-[acyl-carrier protein] reductase II: GLN3_03095.
Long-chain fatty acid => Long-chain acyl-CoA. ATP + Long-chain fatty acid + CoA <=> AMP + Diphosphate + Long-chain acyl-CoA (R00390, EC 6.2.1.3). Catalysed by long-chain-fatty-acid---CoA ligase: GLN3_06295, GLN3_13565, GLN3_15490.

Other genes on the map:
GLN3_16230: acyl carrier protein [K02078]

This pathway is Fatty acid biosynthesis - Geobacillus lituanicus.
KEGG pathway gli00061
Class: Metabolism > Lipid metabolism

Modules complete in this genome:
beta-Oxidation, acyl-CoA synthesis (M00086)
Fatty acid biosynthesis, initiation (M00082)
Fatty acid biosynthesis, elongation (M00083)
